Organism: Micrococcus terreus. Proteins placed by automatic annotation (unreviewed entries).

Sub-pathway: 2-amino-4-hydroxy-6-hydroxymethyl-7,8-dihydropteridine diphosphate from 7,8-dihydroneopterin triphosphate
Step 3 of 4: dihydroneopterin aldolase (EC 4.1.2.25). Genes: SAMN04487966_11091 (A0A1I7MQW0)
  7,8-dihydroneopterin = 6-hydroxymethyl-7,8-dihydropterin + glycolaldehyde [RHEA:10540]
Step 4 of 4: 2-amino-4-hydroxy-6-hydroxymethyldihydropteridine diphosphokinase (EC 2.7.6.3). Genes: SAMN04487966_11090 (A0A1I7MQU3)
  6-hydroxymethyl-7,8-dihydropterin + ATP = (7,8-dihydropterin-6-yl)methyl diphosphate + AMP + H(+) [RHEA:11412]

Sub-pathway: 7,8-dihydrofolate from 2-amino-4-hydroxy-6-hydroxymethyl-7,8-dihydropteridine diphosphate and 4-aminobenzoate
Step 1 of 2: dihydropteroate synthase (EC 2.5.1.15). Genes: SAMN04487966_11092 (A0A1I7MQV3), SAMN04487966_11521 (A0A1I7MSI5)
  (7,8-dihydropterin-6-yl)methyl diphosphate + 4-aminobenzoate = 7,8-dihydropteroate + diphosphate [RHEA:19949]

Sub-pathway: 5,6,7,8-tetrahydrofolate from 7,8-dihydrofolate
Step 1 of 1: dihydrofolate reductase (EC 1.5.1.3). Genes: SAMN04487966_10188 (A0A1I7MDR2)
  (6S)-5,6,7,8-tetrahydrofolate + NADP(+) = 7,8-dihydrofolate + NADPH + H(+) [RHEA:15009]

Pathway: tetrahydrofolate biosynthesis (cofactor biosynthesis) in Micrococcus terreus.
